N(7)-methylguanine-tRNA biosynthesis in Blastochloris sulfoviridis

Class: tRNA modification. Proteins placed by automatic annotation (unreviewed entries).

Member: tRNA (guanine(46)-N(7))-methyltransferase (EC 2.1.1.33). Genes: trmB (F1193_04790, A0A5M6I483)
  guanosine(46) in tRNA + S-adenosyl-L-methionine = N(7)-methylguanosine(46) in tRNA + S-adenosyl-L-homocysteine [RHEA:42708]
